A KEGG organism pathway
Organism: Halosimplex rubrum (Prokaryotes > Archaea > Methanobacteriota > Halosimplex)
Genes are placed on KEGG's reference pathway by orthology. The organism may not use every step.

Reaction sequence 1 (genes listed for only part of it):
(1) Tetrahydrofolate <=> 5,10-Methylenetetrahydrofolate. 5,10-Methylenetetrahydrofolate + Glycine + H2O <=> Tetrahydrofolate + L-Serine (R00945, EC 2.1.2.1). Catalysed by glycine hydroxymethyltransferase: HZS55_18325.
(2) 5,10-Methylenetetrahydrofolate <=> 5,10-Methenyltetrahydrofolate. 5,10-Methylenetetrahydrofolate + NADP+ <=> 5,10-Methenyltetrahydrofolate + NADPH (R01220, EC 1.5.1.5). Catalysed by methylenetetrahydrofolate dehydrogenase (NADP+) / methenyltetrahydrofolate cyclohydrolase: folD (HZS55_17965).
(3) 5,10-Methenyltetrahydrofolate <=> 10-Formyltetrahydrofolate. 5,10-Methenyltetrahydrofolate + H2O <=> 10-Formyltetrahydrofolate + H+ (R01655, EC 3.5.4.9). Catalysed by methylenetetrahydrofolate dehydrogenase (NADP+) / methenyltetrahydrofolate cyclohydrolase: folD.
(4) 10-Formyltetrahydrofolate <=> Tetrahydrofolate. Reaction R00943. No gene is listed for this step.

Reaction sequence 2 (genes listed for only part of it):
(1) L-Methionine => S-Adenosyl-L-methionine. Orthophosphate + Diphosphate + S-Adenosyl-L-methionine <=> ATP + L-Methionine + H2O (R00177, EC 2.5.1.6). Catalysed by S-adenosylmethionine synthetase: HZS55_17495.
(2) S-Adenosyl-L-methionine => S-Adenosyl-L-homocysteine. S-Adenosyl-L-methionine + DNA cytosine <=> S-Adenosyl-L-homocysteine + 5-Methylcytosine in DNA (R04858, EC 2.1.1.37). Catalysed by DNA (cytosine-5)-methyltransferase 1: dcm (HZS55_12950), HZS55_22255, HZS55_22315.
(3) S-Adenosyl-L-homocysteine => L-Homocysteine. S-Adenosyl-L-homocysteine + H2O <=> Adenosine + L-Homocysteine (R00192, EC 3.13.2.1). Catalysed by adenosylhomocysteinase: HZS55_03895.
(4) L-Serine + L-Homocysteine => L-Cystathionine. Reaction R01290. No gene is listed for this step.

Further reactions:
* Tetrahydrofolate <=> 5,10-Methylenetetrahydrofolate. [Protein]-S8-aminomethyldihydrolipoyllysine + Tetrahydrofolate <=> Dihydrolipoylprotein + 5,10-Methylenetetrahydrofolate + Ammonia (R04125, EC 2.1.2.10). Catalysed by glycine cleavage system T protein (aminomethyltransferase): gcvT (HZS55_20425), HZS55_21770.
* 5,10-Methylenetetrahydrofolate <=> Dihydrofolate. dUMP + 5,10-Methylenetetrahydrofolate <=> Dihydrofolate + dTMP (R02101, EC 2.1.1.45). Catalysed by thymidylate synthase: thyA (HZS55_03220).
* Dihydrofolate <=> Tetrahydrofolate. Tetrahydrofolate + NAD+ <=> Dihydrofolate + NADH + H+ (R00936, EC 1.5.1.3). Catalysed by dihydrofolate reductase: HZS55_03225, HZS55_03500.
* Dihydrofolate <=> Tetrahydrofolate. Tetrahydrofolate + NADP+ <=> Dihydrofolate + NADPH + H+ (R00939, EC 1.5.1.3). Catalysed by dihydrofolate reductase: HZS55_03225, HZS55_03500.
* 5,10-Methenyltetrahydrofolate => Folinic acid. Folinic acid <=> 5,10-Methenyltetrahydrofolate + H2O (R02300, EC 2.1.2.10). Catalysed by glycine cleavage system T protein (aminomethyltransferase): gcvT, HZS55_21770.
* Folinic acid => 5,10-Methenyltetrahydrofolate. ATP + Folinic acid + H+ <=> ADP + Orthophosphate + 5,10-Methenyltetrahydrofolate (R02301, EC 6.3.3.2). Catalysed by 5-formyltetrahydrofolate cyclo-ligase: HZS55_11640.
* 5,10-Methenyltetrahydrofolate => Tetrahydrofolate. 5'-Phosphoribosylglycinamide + 5,10-Methenyltetrahydrofolate + H2O <=> 5'-Phosphoribosyl-N-formylglycinamide + Tetrahydrofolate (R04326, EC 2.1.2.2). Catalysed by phosphoribosylglycinamide/phosphoribosylaminoimidazolecarboxamide formyltransferase: HZS55_11395.
* 10-Formyltetrahydrofolate => Tetrahydrofolate. 10-Formyltetrahydrofolate + H2O <=> Formate + Tetrahydrofolate (R00944, EC 3.5.1.10). Catalysed by formyltetrahydrofolate deformylase: HZS55_04985.
* 10-Formyltetrahydrofolate <=> Tetrahydrofolate. 10-Formyltetrahydrofolate + 5'-Phosphoribosylglycinamide <=> Tetrahydrofolate + 5'-Phosphoribosyl-N-formylglycinamide (R04325, EC 2.1.2.2). Catalysed by phosphoribosylglycinamide/phosphoribosylaminoimidazolecarboxamide formyltransferase: HZS55_11395.
* 10-Formyltetrahydrofolate <=> Tetrahydrofolate. 10-Formyltetrahydrofolate + 1-(5'-Phosphoribosyl)-5-amino-4-imidazolecarboxamide <=> Tetrahydrofolate + 1-(5'-Phosphoribosyl)-5-formamido-4-imidazolecarboxamide (R04560, EC 2.1.2.3). Catalysed by phosphoribosylglycinamide/phosphoribosylaminoimidazolecarboxamide formyltransferase: HZS55_11395.
* Folate => Tetrahydrofolate. Tetrahydrofolate + 2 NAD+ <=> Folate + 2 NADH + 2 H+ (R00937, EC 1.5.1.3). Catalysed by dihydrofolate reductase: HZS55_03225, HZS55_03500.
* Folate => Tetrahydrofolate. Tetrahydrofolate + 2 NADP+ <=> Folate + 2 NADPH + 2 H+ (R00940, EC 1.5.1.3). Catalysed by dihydrofolate reductase: HZS55_03225, HZS55_03500.
* Folate <=> Dihydrofolate. Dihydrofolate + NAD+ <=> Folate + NADH + H+ (R02235, EC 1.5.1.3). Catalysed by dihydrofolate reductase: HZS55_03225, HZS55_03500.
* Folate <=> Dihydrofolate. Dihydrofolate + NADP+ <=> Folate + NADPH + H+ (R02236, EC 1.5.1.3). Catalysed by dihydrofolate reductase: HZS55_03225, HZS55_03500.

Other genes on the map:
* gcvPA (HZS55_21515): aminomethyl-transferring glycine dehydrogenase subunit GcvPA [K00282; EC 1.4.4.2]
* gcvPB (HZS55_21520): aminomethyl-transferring glycine dehydrogenase subunit GcvPB [K00283; EC 1.4.4.2]
* lpdA (HZS55_04430): dihydrolipoyl dehydrogenase [K00382; EC 1.8.1.4]
* gcvH (HZS55_20420): glycine cleavage system protein GcvH [K02437]

Name of this pathway: One carbon pool by folate - Halosimplex rubrum
KEGG pathway hrr00670
Class: Metabolism > Metabolism of cofactors and vitamins

Modules complete in this genome:
* Glycine cleavage system (M00621)
